Ligand: EFNB1
Organism: Equus caballus

Receptors in cell-cell communication lists:
1. EPHA4: listed by ConnectomeDB2025; inferred from the human pair; PMID 22568954
2. EPHB1: listed by ConnectomeDB2025; inferred from the human pair; PMID 12223469, 15777695, 22568954
3. EPHB2: listed by ConnectomeDB2025; inferred from the human pair; PMID 22568954, 29059157
4. EPHB3: listed by ConnectomeDB2025; inferred from the human pair; PMID 22568954
5. EPHB4: listed by ConnectomeDB2025; inferred from the human pair; PMID 22568954, 28408722
6. EPHB6: listed by ConnectomeDB2025; inferred from the human pair; PMID 11713248, 22568954
7. ERBB2: listed by ConnectomeDB2025; inferred from the human pair; PMID 22279592